Translation factors in Celerinatantimonas diazotrophica

Genome GCF_914590485.1 (Gammaproteobacteria); 11 of 21 orthologous groups present.

- SUI1, Translation initiation factor 1 (eIF-1/SUI1) (COG0023): LDO33_RS10745 (WP_131910916.1, 111 aa)
- TufA, Translation elongation factor EF-Tu, a GTPase (COG0050): LDO33_RS17205 (WP_131912229.1, 394 aa), LDO33_RS17295 (WP_131912213.1, 394 aa)
- Pth, Peptidyl-tRNA hydrolase (COG0193; EC 3.1.1.29): LDO33_RS07155 (WP_131912920.1, 196 aa)
  an N-acyl-L-alpha-aminoacyl-tRNA + H2O = an N-acyl-L-amino acid + a tRNA + H(+)
- PrfA, Protein chain release factor RF1 (COG0216): LDO33_RS07185 (WP_131912914.1, 362 aa)
- Efp, Translation elongation factor P (EF-P)/translation initiation factor 5A (eIF-5A) (COG0231): LDO33_RS03865 (WP_131913948.1, 189 aa), LDO33_RS15890 (WP_131912460.1, 189 aa)
- Tsf, Translation elongation factor EF-Ts (COG0264): LDO33_RS05975 (WP_131913737.1, 291 aa)
- InfC, Translation initiation factor IF-3 (COG0290): LDO33_RS09260 (WP_131913471.1, 180 aa)
- FusA, Translation elongation factor EF-G, a GTPase (COG0480): LDO33_RS17175 (WP_131912235.1, 696 aa), LDO33_RS17210 (WP_131912228.1, 699 aa)
- InfB, Translation initiation factor IF-2, a GTPase (COG0532): LDO33_RS13305 (WP_131911810.1, 912 aa)
- PrfB, Protein chain release factor PrfB (COG1186): LDO33_RS00110 (WP_131911129.1, 136 aa), LDO33_RS12470 (WP_131911669.1, 365 aa)
- PrfC, Peptide chain release factor RF-3 (COG4108): LDO33_RS05130 (WP_131913584.1, 529 aa)
Not found in this genome: InfA (COG0361), SUI2 (COG1093), GCD2 (COG1184), eRF1 (COG1503), GCD7 (COG1601), TIF6 (COG1976), EFB1 (COG2092), SelB (COG3276), TEF1 (COG5256), GCD11 (COG5257)
